Pentose phosphate pathway in Fusarium graminearum PH-1

Class: Carbohydrate degradation. Proteins placed by automatic annotation (unreviewed entries).

Sub-pathway: D-ribose 5-phosphate from D-ribulose 5-phosphate (non-oxidative stage)
Step 1 of 1: ribose-5-phosphate isomerase (EC 5.3.1.6). Genes: FGRAMPH1_01T05951 (A0A0E0RU55)
  aldehydo-D-ribose 5-phosphate = D-ribulose 5-phosphate [RHEA:14657]

Sub-pathway: D-glyceraldehyde 3-phosphate and beta-D-fructose 6-phosphate from D-ribose 5-phosphate and D-xylulose 5-phosphate (non-oxidative stage)
Step 2 of 3: transaldolase (EC 2.2.1.2). Genes: FGRAMPH1_01T10663 (A0A098DDY0), FGRAMPH1_01T25071 (A0A098DT85)
  D-sedoheptulose 7-phosphate + D-glyceraldehyde 3-phosphate = D-erythrose 4-phosphate + beta-D-fructose 6-phosphate [RHEA:17053]

Sub-pathway: D-ribulose 5-phosphate from D-glucose 6-phosphate (oxidative stage)
Step 1 of 3: glucose-6-phosphate dehydrogenase (NADP(+)) (EC 1.1.1.49); glucose-6-phosphate dehydrogenase [NAD(P)(+)] (EC 1.1.1.363). Genes: FGRAMPH1_01T03169 (I1RCG5)
  D-glucose 6-phosphate + NADP(+) = 6-phospho-D-glucono-1,5-lactone + NADPH + H(+) [RHEA:15841]
Step 2 of 3: 6-phosphogluconolactonase (EC 3.1.1.31). Genes: FGRAMPH1_01T23781 (I1RSB7)
  6-phospho-D-glucono-1,5-lactone + H2O = 6-phospho-D-gluconate + H(+) [RHEA:12556]
Step 3 of 3: phosphogluconate dehydrogenase (NADP(+)-dependent, decarboxylating) (EC 1.1.1.44). Genes: FGRAMPH1_01T02771 (I1RC11)
  6-phospho-D-gluconate + NADP(+) = D-ribulose 5-phosphate + CO2 + NADPH [RHEA:10116]

Sub-pathway: D-xylulose 5-phosphate from D-ribulose 5-phosphate (non-oxidative stage)
Step 1 of 1: ribulose-phosphate 3-epimerase (EC 5.1.3.1). Genes: FGRAMPH1_01T01501 (I1RAQ4)
  D-ribulose 5-phosphate = D-xylulose 5-phosphate [RHEA:13677]
